Selenocysteinyl-tRNA(Sec) biosynthesis in Marinobacterium iners DSM 11526

Class: Aminoacyl-tRNA biosynthesis. Proteins placed by automatic annotation (unreviewed entries).

Sub-pathway: L-seryl-tRNA(Sec) from L-serine and tRNA(Sec)
Step 1 of 1: serine--tRNA ligase (EC 6.1.1.11). Genes: serS (SAMN02745729_103115, A0A1H4AZF4)
  tRNA(Ser) + L-serine + ATP = L-seryl-tRNA(Ser) + AMP + diphosphate + H(+) [RHEA:12292]
  tRNA(Sec) + L-serine + ATP = L-seryl-tRNA(Sec) + AMP + diphosphate + H(+) [RHEA:42580]
